MapMan bin: Protein biosynthesis > ribosome biogenesis > rRNA biosynthesis > ITS1 rRNA removal > assembly factor (BRX1)
Species: Gossypium hirsutum
Database: MapMan bin assignment (PLAZA 5.0)
Identifier: 17.1.1.8.1
Parent bin: Protein biosynthesis > ribosome biogenesis > rRNA biosynthesis > ITS1 rRNA removal

Genes assigned to this bin (3):
- Gohir.A04G028400
- Gohir.A11G282773
- Gohir.D11G296500
